# Styrene degradation - Tomitella fengzijianii
KEGG pathway toy00643
Organism: Tomitella fengzijianii (Prokaryotes > Bacteria > Actinomycetota > Tomitella)
Genes are placed on KEGG's reference pathway by orthology. The organism may not use every step.
Class: Metabolism > Xenobiotics biodegradation and metabolism

Reactions:
  Acrylamide => Acrylic acid. Acrylic acid + Ammonia <=> Acrylamide + H2O (R05551, EC 3.5.1.4). Catalysed by amidase: FO059_02920, FO059_05960, FO059_09535, FO059_12660.
  Phenylacetaldehyde => Phenylacetic acid. Phenylacetaldehyde + NAD+ + H2O <=> Phenylacetic acid + NADH + H+ (R02536, EC 1.2.1.39). Catalysed by phenylacetaldehyde dehydrogenase: FO059_02240.
  2-Phenylacetamide => Phenylacetic acid. 2-Phenylacetamide + H2O <=> Phenylacetic acid + Ammonia (R02540, EC 3.5.1.4). Catalysed by amidase: FO059_02920, FO059_05960, FO059_09535, FO059_12660.
